EMBL GEMs Hyphomonas jannaschiana VP2: Amino Acid Metabolism
Organism: Hyphomonas jannaschiana VP2
4 reactions and 5 genes.
The model file names no subsystems; reactions are grouped by the subsystem or pathway that their identifiers have in BiGG, VMH, KEGG or MetaCyc, so a group may be only a fragment of its pathway.

1. L-alanine dehydrogenase (ALAD_L), EC 1.4.1.1
   L-Alanine + H2O + NAD+ => H+ + NADH + Ammonium + Pyruvate  (cytosol)
   Genes: WP_035577143.1

2. Carboxyspermidine dehydrogenase (CSPMDDH), EC 1.5.1.43
   L-Aspartate 4-semialdehyde + H+ + NADPH + Putrescine => H2O + NADP+ + Carboxyspermidine  (cytosol)
   Genes: WP_035577306.1

3. Carboxynorspermidine decarboxylase (CSPMDDC), EC 4.1.1.96
   H+ + Carboxyspermidine => CO2 + Spermidine  (cytosol)
   Genes: WP_035577309.1

4. Ornithine transacetylase (ORNTAC), EC 2.3.1.35
   N2-Acetyl-L-ornithine + L-Glutamate <=> N-Acetyl-L-glutamate + Ornithine  (cytosol)
   Genes: WP_035581517.1 or WP_035582881.1

Genes: WP_035577143.1, WP_035577309.1, WP_035577306.1, WP_035581517.1, WP_035582881.1